Organism: Flavobacterium sangjuense. Proteins placed by automatic annotation (unreviewed entries).

Sub-pathway: 7,8-dihydroneopterin triphosphate from GTP
Step 1 of 1: GTP cyclohydrolase I (EC 3.5.4.16). Genes: folE_2 (GS03_01989, A0A4P7PU39), folE_1 (GS03_01808, A0A4P7PWG5)
  GTP + H2O = 7,8-dihydroneopterin 3'-triphosphate + formate + H(+) [RHEA:17473]

Pathway: 7,8-dihydroneopterin triphosphate biosynthesis (cofactor biosynthesis) in Flavobacterium sangjuense.
